Clusters of the STRING functional association network
Organism: Papaver somniferum
Each line gives the genes, then the name.

C5167_016997, C5167_012175, C5167_015035, C5167_014977, C5167_032811 -> Transcription factor PIF3-like, and PAS fold-2
C5167_039162, C5167_017252, C5167_017566, C5167_012562, C5167_013139, C5167_015376, C5167_004796, C5167_024312, C5167_009460, C5167_033994, C5167_048477, C5167_042828, C5167_047698 -> Entrainment of circadian clock, and WD repeat-containing protein RUP1/2
C5167_039162, C5167_017252, C5167_012562, C5167_004796, C5167_009460 -> E3 ubiquitin-protein ligase COP1, and Transcriptional activator Hac1/HY5
C5167_012658, C5167_006418, C5167_022995, C5167_034255, C5167_048687 -> Mixed, incl. UPF0113, PUA domain, and Eukaryotic rRNA processing
C5167_017566, C5167_015376, C5167_033994, C5167_042828, C5167_047698 -> Cryptochrome, plant, and WD-repeat protein SPA1/2/3/4
C5167_015267, C5167_005885, C5167_022639, C5167_034611, C5167_035437 -> Circadian rhythm - plant
C5167_017733, C5167_008232, C5167_003019, C5167_046351, C5167_045795, C5167_047490 -> LNK family, and Regulation of circadian rhythm
C5167_036836, C5167_040099, C5167_013629, C5167_014207, C5167_004706, C5167_024594, C5167_008980, C5167_001115, C5167_002137, C5167_002516, C5167_002136, C5167_043214, C5167_045392, C5167_046625, C5167_045393 -> Mixed, incl. PAC motif, and Mannan endo-1,4-beta-mannosidase activity
C5167_014207, C5167_024594, C5167_001115, C5167_002516, C5167_002136, C5167_045393 -> Mixed, incl. PAC motif, and Protein PHYTOCHROME KINASE SUBSTRATE
C5167_036836, C5167_040099, C5167_004706, C5167_002137, C5167_045392 -> Kelch repeat F-box protein SAGL1-like, and Mannan endo-1,4-beta-mannosidase activity
C5167_036396, C5167_036893, C5167_037204, C5167_037238, C5167_037221, C5167_039773, C5167_039754, C5167_040436, C5167_018352, C5167_019639, C5167_019638, C5167_012527, C5167_020986, C5167_020970, C5167_013769, C5167_013012, C5167_004533, C5167_025284, C5167_025258, C5167_025283, C5167_008601, C5167_009836, C5167_009843, C5167_010549, C5167_011194, C5167_032433, C5167_048097, C5167_048858, C5167_048736, C5167_051156, C5167_000418, C5167_042578, C5167_043314 -> Mixed, incl. Pyrimidine dimer repair, and TspO/MBR family
C5167_037204, C5167_037238, C5167_037221, C5167_039754, C5167_040436, C5167_018352, C5167_012527, C5167_020986, C5167_020970, C5167_013769, C5167_013012, C5167_025284, C5167_025258, C5167_025283, C5167_009836, C5167_009843, C5167_010549, C5167_011194, C5167_048858, C5167_048736, C5167_051156, C5167_000418, C5167_043314 -> Mixed, incl. Pyrimidine dimer repair, and TspO/MBR family
C5167_037204, C5167_037238, C5167_037221, C5167_039754, C5167_012527, C5167_020986, C5167_020970, C5167_013769, C5167_013012, C5167_025284, C5167_025283, C5167_009843, C5167_011194, C5167_048858, C5167_048736, C5167_051156, C5167_000418, C5167_043314 -> Mixed, incl. Pyrimidine dimer repair, and TspO/MBR family
C5167_012527, C5167_020986, C5167_013769, C5167_013012, C5167_025284, C5167_025283, C5167_009843, C5167_011194, C5167_048858, C5167_048736, C5167_051156, C5167_000418, C5167_043314 -> Pyrimidine dimer repair, and TspO/MBR family
C5167_012527, C5167_013012, C5167_025284, C5167_025283, C5167_048858, C5167_048736, C5167_000418, C5167_043314 -> Pyrimidine dimer repair, and TspO/MBR family
C5167_036893, C5167_039773, C5167_019639, C5167_004533, C5167_008601, C5167_048097 -> Skp1 family, dimerisation domain, and ANK repeat
C5167_037858, C5167_040478, C5167_039032, C5167_040806, C5167_039374, C5167_039725, C5167_040417, C5167_017519, C5167_018607, C5167_018870, C5167_019531, C5167_020560, C5167_019824, C5167_020852, C5167_021284, C5167_013006, C5167_013100, C5167_013748, C5167_006363, C5167_007089, C5167_021967, C5167_024157, C5167_024751, C5167_025271, C5167_008888, C5167_009153, C5167_009696, C5167_009474, C5167_009569, C5167_011004, C5167_010436, C5167_010418, C5167_011349, C5167_031801, C5167_031800, C5167_034486, C5167_032516, C5167_032861, C5167_033359, C5167_048066, C5167_048062, C5167_048336, C5167_048063, C5167_049199, C5167_049557, C5167_001668, C5167_002843, C5167_042700, C5167_042784, C5167_043850, C5167_044302, C5167_044303, C5167_045525, C5167_046812, C5167_047630, C5167_047841 -> Histidine phosphotransfer kinase activity, and Attenuation phase
C5167_037858, C5167_039032, C5167_040806, C5167_040417, C5167_017519, C5167_018607, C5167_018870, C5167_019531, C5167_019824, C5167_020852, C5167_013100, C5167_006363, C5167_007089, C5167_021967, C5167_024751, C5167_011004, C5167_010436, C5167_010418, C5167_031801, C5167_031800, C5167_032861, C5167_033359, C5167_049199, C5167_002843, C5167_042700, C5167_043850, C5167_044302, C5167_044303, C5167_045525, C5167_047630, C5167_047841 -> Histidine phosphotransfer kinase activity, and CHASE domain superfamily
C5167_037858, C5167_039032, C5167_040806, C5167_017519, C5167_018607, C5167_018870, C5167_019531, C5167_019824, C5167_020852, C5167_013100, C5167_006363, C5167_007089, C5167_021967, C5167_010436, C5167_010418, C5167_031801, C5167_031800, C5167_032861, C5167_033359, C5167_049199, C5167_042700, C5167_043850, C5167_044302, C5167_044303, C5167_047841 -> Histidine phosphotransfer kinase activity, and Signal transduction histidine kinase, dimerisation/phosphoacceptor domain superfamily
C5167_039032, C5167_040806, C5167_017519, C5167_018870, C5167_019531, C5167_019824, C5167_020852, C5167_013100, C5167_007089, C5167_021967, C5167_010418, C5167_031801, C5167_031800, C5167_032861, C5167_033359, C5167_049199, C5167_042700, C5167_043850, C5167_044302, C5167_047841 -> Histidine-containing phosphotransfer protein 1-5/Phosphorelay intermediate protein YPD1, and Signal transduction histidine kinase, dimerisation/phosphoacceptor domain superfamily
C5167_039032, C5167_018870, C5167_019531, C5167_019824, C5167_007089, C5167_021967, C5167_031801, C5167_031800, C5167_033359, C5167_047841 -> CHASE domain, and Histidine-containing phosphotransfer protein 1-5/Phosphorelay intermediate protein YPD1
C5167_018870, C5167_019531, C5167_007089, C5167_033359, C5167_047841 -> CHASE domain, and Protein histidine phosphatase activity
C5167_017519, C5167_020852, C5167_013100, C5167_049199, C5167_043850 -> Histidine Phosphotransfer domain, and Signal transduction histidine kinase, dimerisation/phosphoacceptor domain superfamily
C5167_040478, C5167_039374, C5167_039725, C5167_020560, C5167_021284, C5167_013006, C5167_013748, C5167_024157, C5167_025271, C5167_008888, C5167_009153, C5167_009696, C5167_009474, C5167_009569, C5167_011349, C5167_034486, C5167_032516, C5167_048066, C5167_048062, C5167_048336, C5167_048063, C5167_049557, C5167_001668, C5167_042784, C5167_046812 -> Mixed, incl. Long-chain-alcohol oxidase activity, and Spermine catabolic process
C5167_040478, C5167_039374, C5167_024157, C5167_009153, C5167_009696, C5167_009474, C5167_009569, C5167_048066, C5167_048062, C5167_048063, C5167_049557, C5167_001668 -> Spermine catabolic process, and Phytochrome
C5167_039374, C5167_009153, C5167_009696, C5167_009474, C5167_009569, C5167_048063, C5167_001668 -> Spermine catabolic process, and Phytochrome
C5167_020560, C5167_008888, C5167_034486, C5167_032516, C5167_048336 -> Long-chain-alcohol oxidase activity, and Diacylglycerol kinase activity
C5167_036705, C5167_037634, C5167_038904, C5167_017167, C5167_020417, C5167_012321, C5167_012650, C5167_014476, C5167_022659, C5167_023815, C5167_024165, C5167_025601, C5167_009681, C5167_008695, C5167_010340, C5167_011406, C5167_034084, C5167_031562, C5167_033032, C5167_035067, C5167_001789, C5167_001354, C5167_000646, C5167_001355, C5167_044193, C5167_045108, C5167_044623, C5167_045073, C5167_046567, C5167_047680, C5167_047810, C5167_047723 -> Mixed, incl. Ethylene insensitive 3, and Alkene binding
C5167_036705, C5167_037634, C5167_038904, C5167_017167, C5167_020417, C5167_012321, C5167_012650, C5167_014476, C5167_023815, C5167_024165, C5167_025601, C5167_009681, C5167_010340, C5167_011406, C5167_034084, C5167_031562, C5167_035067, C5167_001789, C5167_001354, C5167_000646, C5167_044193, C5167_045108, C5167_046567, C5167_047680, C5167_047810, C5167_047723 -> Mixed, incl. Alkene binding, and Ethylene insensitive 3
C5167_036705, C5167_038904, C5167_017167, C5167_020417, C5167_012650, C5167_014476, C5167_023815, C5167_010340, C5167_011406, C5167_035067, C5167_001354, C5167_000646, C5167_046567, C5167_047680, C5167_047810, C5167_047723 -> Mixed, incl. Ethylene insensitive 3, and Leucine-rich repeat - CC (cysteine-containing) subfamily
C5167_012650, C5167_023815, C5167_011406, C5167_001354, C5167_047810, C5167_047723 -> Ethylene insensitive 3, and Leucine-rich repeat - CC (cysteine-containing) subfamily
C5167_038904, C5167_020417, C5167_014476, C5167_010340, C5167_035067, C5167_000646, C5167_047680 -> Mixed, incl. Ethylene-insensitive protein 2, and Ethylene-responsive protein kinase Le-CTR1
C5167_036773, C5167_012998, C5167_005056, C5167_022715, C5167_023304, C5167_023770, C5167_024970, C5167_008938, C5167_031479, C5167_034139, C5167_034337, C5167_034691, C5167_034494, C5167_050118, C5167_000665 -> Mixed, incl. PeBoW complex, and The Brix domain is found in a number of eukaryotic proteins including SSF proteins from yeast and humans, Arabidopsis thaliana Peter Pan-like protein and several hypothetical proteins.
C5167_037634, C5167_024165, C5167_025601, C5167_034084, C5167_031562, C5167_044193 -> Protein of unknown function (DUF778), and Ethylene receptor
C5167_005056, C5167_023770, C5167_024970, C5167_008938, C5167_031479, C5167_034139, C5167_034337, C5167_034494, C5167_050118, C5167_000665 -> Mixed, incl. The Brix domain is found in a number of eukaryotic proteins including SSF proteins from yeast and humans, Arabidopsis thaliana Peter Pan-like protein and several hypothetical proteins., and WDR74/Nsa1
C5167_037772, C5167_038335, C5167_039494, C5167_039615, C5167_016862, C5167_012313, C5167_013297, C5167_013698, C5167_013328, C5167_013298, C5167_013745, C5167_004927, C5167_005745, C5167_005756, C5167_004936, C5167_006896, C5167_005759, C5167_005703, C5167_007064, C5167_007065, C5167_022779, C5167_021958, C5167_021957, C5167_022775, C5167_022123, C5167_022770, C5167_024668, C5167_025581, C5167_009024, C5167_008733, C5167_008910, C5167_033972, C5167_033144, C5167_048593, C5167_048587, C5167_050184, C5167_001676, C5167_002391, C5167_045846 -> Mixed, incl. K-box region, and Style development
C5167_037772, C5167_038335, C5167_039494, C5167_039615, C5167_012313, C5167_013297, C5167_013698, C5167_013328, C5167_013298, C5167_005745, C5167_005756, C5167_004936, C5167_006896, C5167_005759, C5167_005703, C5167_007064, C5167_007065, C5167_022779, C5167_021958, C5167_021957, C5167_022123, C5167_022770, C5167_024668, C5167_025581, C5167_009024, C5167_008733, C5167_008910, C5167_033972, C5167_033144, C5167_048593 -> K-box region, and Style development
C5167_037772, C5167_038335, C5167_013698, C5167_005745, C5167_004936, C5167_006896, C5167_005759, C5167_005703, C5167_022123, C5167_024668, C5167_009024, C5167_008733 -> Mixed, incl. Floricaula/leafy protein, and K-box region
C5167_037772, C5167_038335, C5167_013698, C5167_006896, C5167_022123, C5167_024668, C5167_008733 -> Mixed, incl. Floricaula/leafy protein, and Protein WUSCHEL-like
C5167_005056, C5167_023770, C5167_008938, C5167_034139, C5167_034494 -> Mixed, incl. UPF0113, PUA domain, and Eukaryotic rRNA processing
